Pathway: Caprolactam degradation - Clavibacter phaseoli
KEGG pathway cpha00930
Organism: Clavibacter phaseoli (Prokaryotes > Bacteria > Actinomycetota > Clavibacter)
Derived from the reference map by orthology, which does not show that the pathway is active here.
Class: Metabolism > Xenobiotics biodegradation and metabolism

Reactions:
Adipate semialdehyde => Adipate. Adipate semialdehyde + NADP+ + H2O <=> Adipate + NADPH + H+ (R05099, EC 1.2.1.4). Catalysed by NADP-dependent aldehyde dehydrogenase: FGI33_09290.
Cyclohexyl isocyanide => N-Cyclohexylformamide. N-Cyclohexylformamide <=> Cyclohexyl isocyanide + H2O (R05771, EC 4.2.1.103). Catalysed by cyclohexyl-isocyanide hydratase: FGI33_11060.
